Pathway: O-Antigen nucleotide sugar biosynthesis - Cobetia sp. AM6
KEGG pathway cobe00541
Organism: Cobetia sp. AM6 (Prokaryotes > Bacteria > other Gammaproteobacteria > Cobetia)
Projected from a reference pathway through KEGG orthologs, so not all of it need apply to this organism.
Class: Metabolism > Glycan biosynthesis and metabolism

## ADP-LDmanHep biosynthesis, sedoheptulose-7P => ADP-LDmanHep (module M00064, complete in this genome)
(1) Sedoheptulose 7-phosphate <=> D-glycero-beta-D-manno-Heptose 7-phosphate (R05645, EC 5.3.1.28). Catalysed by D-sedoheptulose 7-phosphate isomerase: gmhA (CLAM6_07180).
(2) D-glycero-beta-D-manno-Heptose 7-phosphate => D-glycero-beta-D-manno-Heptose 1,7-bisphosphate. ATP + D-glycero-beta-D-manno-Heptose 7-phosphate <=> ADP + D-glycero-beta-D-manno-Heptose 1,7-bisphosphate (R05646, EC 2.7.1.167). Catalysed by D-beta-D-heptose 7-phosphate kinase / D-beta-D-heptose 1-phosphate adenosyltransferase: hldE (CLAM6_00170).
(3) D-glycero-beta-D-manno-Heptose 1,7-bisphosphate => D-glycero-beta-D-manno-Heptose 1-phosphate. D-glycero-beta-D-manno-Heptose 1,7-bisphosphate + H2O <=> D-glycero-beta-D-manno-Heptose 1-phosphate + Orthophosphate (R05647, EC 3.1.3.82). Catalysed by D-glycero-D-manno-heptose 1,7-bisphosphate phosphatase: gmhB (CLAM6_00070).
(4) D-glycero-beta-D-manno-Heptose 1-phosphate => ADP-D-glycero-beta-D-manno-heptose. ATP + D-glycero-beta-D-manno-Heptose 1-phosphate <=> Diphosphate + ADP-D-glycero-beta-D-manno-heptose (R05644, EC 2.7.7.70). Catalysed by D-beta-D-heptose 7-phosphate kinase / D-beta-D-heptose 1-phosphate adenosyltransferase: hldE.
(5) ADP-D-glycero-beta-D-manno-heptose <=> ADP-L-glycero-beta-D-manno-heptose (R05176, EC 5.1.3.20). Catalysed by ADP-L-glycero-D-manno-heptose 6-epimerase: hldD (CLAM6_00100).

## CMP-KDO biosynthesis, ribulose-5P => CMP-KDO (module M00063, complete in this genome)
(1) D-Ribulose 5-phosphate <=> D-Arabinose 5-phosphate. D-Arabinose 5-phosphate <=> D-Ribulose 5-phosphate (R01530, EC 5.3.1.13). Catalysed by arabinose-5-phosphate isomerase: kdsD (CLAM6_06940).
(2) D-Arabinose 5-phosphate => 3-Deoxy-D-manno-octulosonate 8-phosphate. 3-Deoxy-D-manno-octulosonate 8-phosphate + Orthophosphate <=> Phosphoenolpyruvate + D-Arabinose 5-phosphate + H2O (R03254, EC 2.5.1.55). Catalysed by 2-dehydro-3-deoxyphosphooctonate aldolase (KDO 8-P synthase): kdsA (CLAM6_31020).
(3) 3-Deoxy-D-manno-octulosonate 8-phosphate => 3-Deoxy-D-manno-octulosonate. 3-Deoxy-D-manno-octulosonate 8-phosphate + H2O <=> 3-Deoxy-D-manno-octulosonate + Orthophosphate (R03350, EC 3.1.3.45). Catalysed by 3-deoxy-D-manno-octulosonate 8-phosphate phosphatase (KDO 8-P phosphatase): CLAM6_06930.
(4) 3-Deoxy-D-manno-octulosonate => CMP-3-deoxy-D-manno-octulosonate. CTP + 3-Deoxy-D-manno-octulosonate <=> Diphosphate + CMP-3-deoxy-D-manno-octulosonate (R03351, EC 2.7.7.38). Catalysed by 3-deoxy-manno-octulosonate cytidylyltransferase (CMP-KDO synthetase): kdsB (CLAM6_08800).

## dTDP-L-Rha biosynthesis, Glc-1P => dTDP-L-Rha (module M00793, complete in this genome)
(1) D-Glucose 1-phosphate => dTDP-glucose. dTTP + D-Glucose 1-phosphate <=> Diphosphate + dTDP-glucose (R02328, EC 2.7.7.24). Catalysed by glucose-1-phosphate thymidylyltransferase: rffH (CLAM6_21240), rfbA (CLAM6_21320).
(2) dTDP-glucose => dTDP-4-oxo-6-deoxy-D-glucose. dTDP-glucose <=> dTDP-4-oxo-6-deoxy-D-glucose + H2O (R06513, EC 4.2.1.46). Catalysed by dTDP-glucose 4,6-dehydratase: rffG (CLAM6_21250).
(3) dTDP-4-oxo-6-deoxy-D-glucose <=> dTDP-4-dehydro-beta-L-rhamnose (R06514, EC 5.1.3.13). Catalysed by dTDP-4-dehydrorhamnose 3,5-epimerase: CLAM6_21310.
(4) dTDP-4-dehydro-beta-L-rhamnose => dTDP-L-rhamnose. dTDP-L-rhamnose + NADP+ <=> dTDP-4-dehydro-beta-L-rhamnose + NADPH + H+ (R02777, EC 1.1.1.133). Catalysed by dTDP-4-dehydrorhamnose reductase: CLAM6_21330, CLAM6_33220.

## GDP-L-Fuc biosynthesis, GDP-Man => GDP-L-Fuc (module M01016, complete in this genome)
(1) GDP-mannose => GDP-4-dehydro-6-deoxy-D-mannose. GDP-mannose <=> GDP-4-dehydro-6-deoxy-D-mannose + H2O (R00888, EC 4.2.1.47). Catalysed by GDPmannose 4,6-dehydratase: gmd (CLAM6_21760).
(2) GDP-4-dehydro-6-deoxy-D-mannose => GDP-L-fucose. GDP-L-fucose + NADP+ <=> GDP-4-dehydro-6-deoxy-D-mannose + NADPH + H+ (R05692, EC 1.1.1.271). Catalysed by GDP-L-fucose synthase: fcl (CLAM6_21750).

## UDP-ManNAcA biosynthesis, UDP-GlcNAc => UDP-ManNAcA (module M01014, complete in this genome)
(1) UDP-N-acetyl-alpha-D-glucosamine <=> UDP-N-acetyl-D-mannosamine (R00420, EC 5.1.3.14). Catalysed by UDP-N-acetylglucosamine 2-epimerase (non-hydrolysing): nfrC (CLAM6_21410).
(2) UDP-N-acetyl-D-mannosamine => UDP-N-acetyl-D-mannosaminouronate. UDP-N-acetyl-D-mannosamine + 2 NAD+ + H2O <=> UDP-N-acetyl-D-mannosaminouronate + 2 NADH + 2 H+ (R03317, EC 1.1.1.336). Catalysed by UDP-N-acetyl-D-mannosaminuronic acid dehydrogenase: wecC (CLAM6_21400).

## GDP-DDmanHep biosynthesis, sedoheptulose-7P => GDP-DDmanHep (module M01028, partly present)
(1) Sedoheptulose 7-phosphate <=> D-glycero-alpha-D-manno-Heptose 7-phosphate (R09769, EC 5.3.1.28). Catalysed by D-sedoheptulose 7-phosphate isomerase: gmhA.
(2) D-glycero-alpha-D-manno-Heptose 7-phosphate => D-glycero-alpha-D-manno-Heptose 1,7-bisphosphate. Reaction R09770. No gene is listed for this step.
(3) D-glycero-alpha-D-manno-Heptose 1,7-bisphosphate => D-glycero-alpha-D-manno-Heptose 1-phosphate. D-glycero-alpha-D-manno-Heptose 1,7-bisphosphate + H2O <=> D-glycero-alpha-D-manno-Heptose 1-phosphate + Orthophosphate (R09771, EC 3.1.3.83). Catalysed by D-glycero-D-manno-heptose 1,7-bisphosphate phosphatase: gmhB.
(4) D-glycero-alpha-D-manno-Heptose 1-phosphate => GDP-D-glycero-alpha-D-manno-heptose. Reaction R09772. No gene is listed for this step.

## Further reactions
* UDP-glucose => UDP-glucuronate. UDP-glucose + H2O + 2 NAD+ <=> UDP-glucuronate + 2 NADH + 2 H+ (R00286, EC 1.1.1.22). Catalysed by UDPglucose 6-dehydrogenase: udg (CLAM6_17000), CLAM6_21690, CLAM6_23230, CLAM6_24560.
* CDP-4-dehydro-6-deoxy-D-glucose => CDP-4-dehydro-3,6-dideoxy-D-glucose. CDP-4-dehydro-3,6-dideoxy-D-glucose + NAD+ + H2O <=> CDP-4-dehydro-6-deoxy-D-glucose + NADH + H+ (R03391, EC 1.17.1.1). Catalysed by CDP-4-dehydro-6-deoxyglucose reductase, E3: CLAM6_31380.
* CDP-4-dehydro-6-deoxy-D-glucose => CDP-4-dehydro-3,6-dideoxy-D-glucose. CDP-4-dehydro-3,6-dideoxy-D-glucose + NADP+ + H2O <=> CDP-4-dehydro-6-deoxy-D-glucose + NADPH + H+ (R03392, EC 1.17.1.1). Catalysed by CDP-4-dehydro-6-deoxyglucose reductase, E3: CLAM6_31380.
* D-Mannose 1-phosphate <=> GDP-mannose. GTP + D-Mannose 1-phosphate <=> Diphosphate + GDP-mannose (R00885, EC 2.7.7.13). Catalysed by mannose-1-phosphate guanylyltransferase: cpsB (CLAM6_21710).
* D-Glucose 1-phosphate <=> UDP-glucose. UTP + D-Glucose 1-phosphate <=> Diphosphate + UDP-glucose (R00289, EC 2.7.7.9). Catalysed by UTP--glucose-1-phosphate uridylyltransferase: galU (CLAM6_16990).
* N-Acetyl-alpha-D-glucosamine 1-phosphate => UDP-N-acetyl-alpha-D-glucosamine. UTP + N-Acetyl-alpha-D-glucosamine 1-phosphate <=> Diphosphate + UDP-N-acetyl-alpha-D-glucosamine (R00416, EC 2.7.7.23). Catalysed by bifunctional UDP-N-acetylglucosamine pyrophosphorylase / glucosamine-1-phosphate N-acetyltransferase: glmU (CLAM6_34600).

## Modules complete in this genome
* CMP-KDO biosynthesis, ribulose-5P => CMP-KDO (M00063)
* ADP-LDmanHep biosynthesis, sedoheptulose-7P => ADP-LDmanHep (M00064)
* dTDP-L-Rha biosynthesis, Glc-1P => dTDP-L-Rha (M00793)
* GDP-L-Fuc biosynthesis, GDP-Man => GDP-L-Fuc (M01016)
* UDP-ManNAcA biosynthesis, UDP-GlcNAc => UDP-ManNAcA (M01014)
